Pathway: Endometrial cancer - Cercocebus atys (sooty mangabey)
KEGG pathway caty05213
Organism: Cercocebus atys (sooty mangabey) (Eukaryotes > Animals > Mammals > Primates)
Projected from a reference pathway through KEGG orthologs, so not all of it need apply to this organism.
Class: Human Diseases > Cancer: specific types

[Interactions and regulation (reference wiring, genes placed by orthology)]
* PTEN has lost its interaction with Phosphatidylinositol-3,4,5-trisphosphate.
* EGF activates EGFR.
* EGFR activates PIK3CD group (PIK3CD, PIK3CB, PIK3CA, PIK3R2, PIK3R3, PIK3R1) and GRB2.
* GRB2 activates SOS2/SOS1.
* SOS2/SOS1 activates HRAS/KRAS/NRAS.
* HRAS/KRAS/NRAS activates BRAF/RAF1/ARAF.
* BRAF/RAF1/ARAF activates MAP2K1/MAP2K2 by phosphorylation.
* MAP2K1/MAP2K2 activates MAPK1/MAPK3 by phosphorylation.
* MAPK1/MAPK3 activates ELK1 by phosphorylation.
* PIK3CD group is linked to PDPK1 and ILK via Phosphatidylinositol-3,4,5-trisphosphate.
* ILK activates AKT3/AKT1/AKT2 by phosphorylation.
* AKT3/AKT1/AKT2 inhibits CASP9, BAD and FOXO3 by phosphorylation.
* PDPK1 activates AKT3/AKT1/AKT2 by phosphorylation.
* KRAS activates BRAF/RAF1/ARAF.
* The complex of AXIN1/AXIN2 + GSK3B + APC/APC2 has lost its interaction with CTNNB1.
* CTNNB1 activates TCF7 group (TCF7, TCF7L1, TCF7L2, LEF1).
* TCF7 group induces expression of MYC and CCND1.
* TP53 has lost its interaction with CDKN1A, GADD45G/GADD45B/GADD45A, BAX, BAK1, DDB2 and POLK.

[Genes]
* PIK3CD (105580892): phosphatidylinositol 4,5-bisphosphate 3-kinase catalytic subunit delta isoform isoform X1 [K00922; EC 2.7.1.153]
* PIK3CB (105586383): phosphatidylinositol 4,5-bisphosphate 3-kinase catalytic subunit beta isoform isoform X1 [K00922; EC 2.7.1.153]
* PIK3CA (105597716): LOW QUALITY PROTEIN: phosphatidylinositol 4,5-bisphosphate 3-kinase catalytic subunit alpha isoform [K00922; EC 2.7.1.153]
* PTEN (105587171): phosphatidylinositol 3,4,5-trisphosphate 3-phosphatase and dual-specificity protein phosphatase PTEN isoform X1 [K01110; EC 3.1.3.16, 3.1.3.48, 3.1.3.67]
* APC (105590693): adenomatous polyposis coli protein isoform X1 [K02085]
* APC2 (105591719): adenomatous polyposis coli protein 2 isoform X1 [K02085]
* CTNNB1 (105573861): catenin beta-1 isoform X1 [K02105]
* AXIN1 (105574573): axin-1 isoform X1 [K02157]
* BAD (105577493): bcl2-associated agonist of cell death [K02158]
* BAX (105595265): apoptosis regulator BAX isoform X1 [K02159]
* TCF7 (105599768): LOW QUALITY PROTEIN: transcription factor 7 [K02620]
* PIK3R2 (105571321): phosphatidylinositol 3-kinase regulatory subunit beta [K02649]
* PIK3R3 (105594576): phosphatidylinositol 3-kinase regulatory subunit gamma isoform X1 [K02649]
* PIK3R1 (105599262): phosphatidylinositol 3-kinase regulatory subunit alpha isoform X1 [K02649]
* HRAS (105577198): GTPase HRas isoform X1 [K02833]
* GSK3B (105589738): glycogen synthase kinase-3 beta isoform X1 [K03083; EC 2.7.11.26]
* SOS2 (105586728): son of sevenless homolog 2 [K03099]
* SOS1 (105597205): son of sevenless homolog 1 isoform X1 [K03099]
* POLK (105599284): DNA polymerase kappa [K03511; EC 2.7.7.7]
* EGF (105571434): pro-epidermal growth factor isoform X1 [K04357]
* EGFR (105588269): epidermal growth factor receptor isoform X1 [K04361; EC 2.7.10.1]
* GRB2 (105577731): growth factor receptor-bound protein 2 [K04364]
* BRAF (105589671): serine/threonine-protein kinase B-raf isoform X1 [K04365; EC 2.7.11.1]
* RAF1 (105585803): RAF proto-oncogene serine/threonine-protein kinase isoform X1 [K04366; EC 2.7.11.1]
* MAP2K1 (105601165): dual specificity mitogen-activated protein kinase kinase 1 [K04368; EC 2.7.12.2]
* MAP2K2 (105591800): dual specificity mitogen-activated protein kinase kinase 2 isoform X1 [K04369; EC 2.7.12.2]
* MAPK1 (105598233): mitogen-activated protein kinase 1 [K04371; EC 2.7.11.24]
* MAPK3 (105598850): mitogen-activated protein kinase 3 [K04371; EC 2.7.11.24]
* ELK1 (105590499): ETS domain-containing protein Elk-1 [K04375]
* MYC (105588384): myc proto-oncogene protein [K04377]
* AXIN2 (105573034): axin-2 isoform X1 [K04385]
* CASP9 (105599419): caspase-9 isoform X1 [K04399; EC 3.4.22.62]
* GADD45G (105584287): growth arrest and DNA damage-inducible protein GADD45 gamma [K04402]
* GADD45B (105591754): growth arrest and DNA damage-inducible protein GADD45 beta [K04402]
* GADD45A (105595891): growth arrest and DNA damage-inducible protein GADD45 alpha [K04402]
* TP53 (105582225): cellular tumor antigen p53 isoform X1 [K04451]
* AKT3 (105574942): RAC-gamma serine/threonine-protein kinase isoform X1 [K04456; EC 2.7.11.1]
* AKT1 (105596769): RAC-alpha serine/threonine-protein kinase isoform X1 [K04456; EC 2.7.11.1]
* AKT2 (105597977): RAC-beta serine/threonine-protein kinase isoform X1 [K04456; EC 2.7.11.1]
* TCF7L1 (105587638): transcription factor 7-like 1 [K04490]
* TCF7L2 (105577906): transcription factor 7-like 2 isoform X1 [K04491]
* LEF1 (105571411): lymphoid enhancer-binding factor 1 isoform X1 [K04492]
* CCND1 (105577306): G1/S-specific cyclin-D1 [K04503]
* ERBB2 (105579553): receptor tyrosine-protein kinase erbB-2 isoform X1 [K05083; EC 2.7.10.1]
* CDH1 (105582144): cadherin-1 [K05689]
* CTNNA3 (105597221): catenin alpha-3 isoform X1 [K05691]
* CTNNA2 (105597607): catenin alpha-2 isoform X1 [K05691]
* CTNNA1 (105599847): catenin alpha-1 isoform X1 [K05691]
* ILK (105575040): integrin-linked protein kinase isoform X1 [K06272; EC 2.7.11.1]
* PDPK1 (105573290): 3-phosphoinositide-dependent protein kinase 1 [K06276; EC 2.7.11.1]
* CDKN1A (105592567): cyclin-dependent kinase inhibitor 1 [K06625]
* KRAS (105585038): GTPase KRas isoform X1 [K07827]
* NRAS (105596344): GTPase NRas isoform X1 [K07828]
* MLH1 (105573925): DNA mismatch repair protein MLH1 [K08734]
* ARAF (105590503): serine/threonine-protein kinase A-Raf [K08845; EC 2.7.11.1]
* FOXO3 (105581343): forkhead box protein O3 isoform X1 [K09408]
* DDB2 (105592813): DNA damage-binding protein 2 isoform X1 [K10140]
* BAK1 (105593255): bcl-2 homologous antagonist/killer isoform X1 [K14021]
